EMBL GEMs Chromohalobacter japonicus CJ: genome-scale metabolic model of Chromohalobacter japonicus CJ
Built automatically with CarveMe from the RefSeq genome (Machado et al. 2018, PMID 30192979).

The model has 2022 reactions, 1418 metabolites and 898 genes. Metabolites by compartment: cytosol 890, periplasm 301, extracellular space 227.
The model file names no subsystems; reactions are grouped by the subsystem or pathway that their identifiers have in BiGG, VMH, KEGG or MetaCyc, so a group may be only a fragment of its pathway.

Subsystems (reactions, genes):
- Exchange and demand reactions: 225, 0
- Transport, Inner Membrane: 182, 79
- Glycerophospholipid metabolism: 175, 23
- Transport, Outer Membrane Porin: 172, 6
- Cofactor and Prosthetic Group Biosynthesis: 147, 138
- Cell Envelope Biosynthesis: 116, 47
- Nucleotide Salvage Pathway: 102, 65
- Alternate Carbon Metabolism: 84, 71
- Transport: 75, 79
- Membrane Lipid Metabolism: 51, 16
- Inorganic Ion Transport and Metabolism: 40, 34
- Transport, Outer Membrane: 37, 15
- Lipopolysaccharide Biosynthesis / Recycling: 37, 22
- Arginine and proline metabolism: 36, 39
- Transport, extracellular: 35, 27
- Murein Recycling: 29, 19
- Oxidative Phosphorylation: 26, 39
- PHAs Metabolism: 24, 2
- Purine and Pyrimidine Biosynthesis: 20, 21
- Tyrosine, Tryptophan, and Phenylalanine Metabolism: 20, 21
- Reactions with no subsystem: 17, 10
- Lysine metabolism: 16, 8
- Methionine Metabolism: 16, 17
- Valine, leucine, and isoleucine metabolism: 15, 15
- Glycolysis / Gluconeogenesis: 14, 27
- Citric Acid Cycle: 13, 20
- Cysteine Metabolism: 13, 21
- Nitrogen metabolism: 13, 7
- Threonine and Lysine Metabolism: 12, 13
- Pentose phosphate pathway: 12, 10
- Murein Biosynthesis: 11, 8
- Histidine metabolism: 10, 12
- Membrane Metabolism: 10, 1
- Folate Metabolism: 10, 12
- Aromatic Compound degradation: 9, 1
- Pyruvate metabolism: 8, 11
- Carbohydrates and related molecules: 8, 4
- Glycine and Serine Metabolism: 8, 10
- 4 hydroxyphenylacetate catabolism: 7, 6
- Alanine and Aspartate Metabolism: 7, 8
- Anaplerotic Reactions: 7, 9
- Vitamins and Cofactor Biosynthesis: 6, 4
- Amino acids and related molecules: 6, 3
- Glutamate metabolism: 6, 8
- Aromatic Compounds Degradation, B Ketoadipate pathway: 5, 1
- Sulfur metabolism: 5, 4
- Methylglyoxal Metabolism: 5, 8
- Amino Acid Metabolism: 4, 5
- NAD Metabolism: 4, 2
- Glycolysis: 3, 2
- Aromatic Acid Breakdown: 3, 3
- Tyrosine metabolism: 3, 2
- Butanoate metabolism: 3, 2
- TCA cycle: 3, 4
- Glycerolipid metabolism: 3, 7
- Nucleotides: 3, 3
- Pyrimidine metabolism: 3, 3
- Folate biosynthesis: 3, 2
- Fatty acid activation: 3, 1
- Fatty Acid Metabolism: 3, 0
- Central Metabolism: 3, 3
- Glyoxylate Metabolism: 3, 2
- Glycine, serine, alanine, and threonine metabolism: 3, 3
- Lipids: 2, 0
- Fatty Acid Degradation: 2, 2
- Purine metabolism: 2, 3
- Glycine, serine and threonine metabolism: 2, 2
- Alternate Carbon and Nitrogen source, Amines and Polyamines Metabolism: 2, 2
- Other Amino Acid Metabolism: 2, 2
- Transport, ABC system: 2, 2
- cyanophycin metabolism: 2, 2
- Pyrimidine catabolism: 2, 1
- Riboflavin metabolism: 2, 4
- Fatty acid synthesis: 2, 0
- Phosphate and sulfur: 2, 2
- Energy Metabolism: 2, 1
- Glyoxylate and dicarboxylate metabolism: 2, 7
- Glutathione metabolism: 2, 1
- Fructose and mannose metabolism: 2, 2
- Biomass and maintenance functions: 2, 3
- Gluconeogenesis: 2, 2
- Benzoate degradation: 1, 1
- Urea cycle and metabolism of amino groups: 1, 2
- Aminosugars metabolism: 1, 0
- Propanoate metabolism: 1, 1
- IMP Biosynthesis: 1, 2
- Redox Metabolism: 1, 2
- Cellulose Metabolism: 1, 0
- Putative Transporters: 1, 1
- Methane metabolism: 1, 2
- Wood Ljungadhl Pathway: 1, 1
- Membrane bioenergetics: 1, 1
- Citrate cycle (TCA cycle): 1, 1
- Channel-type facilitator: 1, 5
- Starch and sucrose metabolism: 1, 0
- Nucleotide Metabolism: 1, 1
- Polyprenyl Metabolism: 1, 1
- Inositol Metabolism: 1, 1
- Nicotinate and nicotinamide metabolism: 1, 1
- Other: 1, 0
- Nitrite metabolism: 1, 1
- ORN transport: 1, 0
- Respiration: 1, 1
- Vitamin B6 metabolism: 1, 2
- Pyridoxine Metabolism: 1, 1
- Alternate Carbon source: 1, 0
- Pentose and glucuronate interconversions: 1, 0
- Secondary transporters: 1, 0
- Oxidoreduction of electron transfer metabolites: 1, 1
- SUCC transport: 1, 1
- Cofactor and Prosthetic Group Metabolism: 1, 4
- Thiamine metabolism: 1, 1
- Tryptophan metabolism: 1, 2
- UREA CYCLE: 1, 7
- Nucleotides and nucleic acids: 1, 2

Biomass reaction Biomass reaction: 0.000215957 10-Formyltetrahydrofolate + 0.497466 L-Alanine + 0.000215957 S-Adenosyl-L-methionine + 0.286451 L-Arginine + 0.233442 L-Asparagine + 0.233442 L-Aspartate + 52.4155 ATP + 0.00504062 Calcium + 0.00504062 Chloride + 0.000557809 Coenzyme A + 9.68419e-05 Co2+ + 0.129292 CTP + 0.000686609 Cu2+ + 0.0886878 L-Cysteine + 0.0253397 DATP + 0.0261638 DCTP + 0.0261638 DGTP + 0.0253397 DTTP + 0.000215957 Flavin adenine dinucleotide oxidized + 0.00650293 Fe2+ + 0.00756142 Fe3+ + 0.254849 L-Glutamine + 0.254849 L-Glutamate + 0.59329 Glycine + 0.208303 GTP + 47.0666 H2O + 0.0917461 L-Histidine + 0.281354 L-Isoleucine + 0.189029 Potassium + 0.436303 L-Leucine + 0.332324 L-Lysine + 0.148832 L-Methionine + 0.00840103 Magnesium + 0.000215957 5,10-Methylenetetrahydrofolate + 0.000669178 Mn2+ + 9.68419e-05 Menaquinol 8 + 0.00177318 Nicotinamide adenine dinucleotide + 0.000432883 Nicotinamide adenine dinucleotide phosphate + 0.179414 L-Phenylalanine + 0.214074 L-Proline + 0.000215957 Pyridoxal 5'-phosphate + 0.000215957 Riboflavin + 0.208977 L-Serine + 0.004201 Sulfate + 0.000215957 5,6,7,8-Tetrahydrofolate + 0.000215957 Thiamine diphosphate + 0.245675 L-Threonine + 0.0550478 L-Tryptophan + 0.133541 L-Tyrosine + 0.0968419 Undecaprenyl-diphospho-N-acetylmuramoyl-(N-acetylglucosamine)-L-ala-D-glu-meso-2,6-diaminopimeloyl-D-ala-D-ala + 0.139553 UTP + 0.409798 L-Valine + 0.000330231 Zinc => 52.2462 ADP + 52.2462 H+ + 52.242 Phosphate + 0.749462 Diphosphate